One subsystem of GAPFILLING (hanpo-GEM), a genome-scale metabolic model of Ogataea polymorpha: 14 reactions and 19 genes.

reaction | equation | compartment | EC | gene rule | PMID
ATP adenylyltransferase | ADP + GTP + H+ → P1-(5'-adenosyl),P4-(5'-guanosyl) tetraphosphate + phosphate | cytoplasm | 2.7.7.5, 2.7.7.53 | Hanpo2_12974 | -
ATP adenylyltransferase | GDP + GTP + H+ → P(1),P(4)-bis(5'-guanosyl) tetraphosphate + phosphate | cytoplasm | 2.7.7.5, 2.7.7.53 | Hanpo2_12974 | -
cystathionine gamma-synthase | L-cysteine + O-acetyl-L-homoserine → acetate + H+ + L-cystathionine | cytoplasm | 2.5.1.48 | Hanpo2_15783 | -
sulfate adenylyltransferase | ATP + H+ + sulphate → 5'-adenylyl sulfate + diphosphate | cytoplasm | 2.7.7.4 | Hanpo2_16498 or Hanpo2_25166 | -
adenylyl-sulfate kinase | 5'-adenylyl sulfate + ATP → 3'-phospho-5'-adenylyl sulfate + ADP + H+ | cytoplasm | 2.7.1.25 | Hanpo2_16498 or Hanpo2_25166 | -
phosphoadenylyl-sulfate reductase (thioredoxin) | 3'-phospho-5'-adenylyl sulfate + TRX1 → adenosine 3',5'-bismonophosphate + 2 H+ + sulphite + TRX1 disulphide | cytoplasm | 1.8.4.8 | (Hanpo2_15714 and Hanpo2_16168) or (Hanpo2_47747 and Hanpo2_16168) | -
3',5'-bisphosphate nucleotidase | adenosine 3',5'-bismonophosphate + H2O → AMP + phosphate | cytoplasm | 3.1.3.7 | Hanpo2_92522 | -
sulfite reductase (NADPH2) | 5 H+ + 3 NADPH + sulphite → 3 H2O + hydrogen sulfide + 3 NADP(+) | cytoplasm | 1.8.1.2 | Hanpo2_99248 and Hanpo2_86546 | -
3'-Phospho-5'-adenylyl sulfate 3'-phosphohydrolase | 3'-phospho-5'-adenylyl sulfate + H2O → 5'-adenylyl sulfate + phosphate | cytoplasm | 3.1.3.7 | Hanpo2_92522 | -
sulfate adenylyltransferase (ADP) | ADP + H+ + sulphate → 5'-adenylyl sulfate + phosphate | cytoplasm | 2.7.7.5, 2.7.7.53 | Hanpo2_12974 | -
(R)-lactate:ferricytochrome-c 2-oxidoreductase | (R)-lactate [cytoplasm] + 2 ferricytochrome c [mitochondrion] → 2 ferrocytochrome c [mitochondrion] + pyruvate [cytoplasm] | several | 1.1.2.4, 1.1.99.- | (Hanpo2_83364 and Hanpo2_96740) or (Hanpo2_91005 and Hanpo2_83364) or (Hanpo2_96740 and Hanpo2_83364) or Hanpo2_77628 | -
ferrocytochrome-c:hydrogen-peroxide oxidoreductase | 2 ferrocytochrome c + hydrogen peroxide → 2 ferricytochrome c + 2 H2O | mitochondrion | 1.11.1.5 | (Hanpo2_83364 and Hanpo2_16567) or Hanpo2_50044 | -
(R)-lactate:ferricytochrome-c 2-oxidoreductase | (R)-lactate + 2 ferricytochrome c → 2 ferrocytochrome c + pyruvate | mitochondrion | 1.1.2.4, 1.1.99.- | (Hanpo2_96740 and Hanpo2_83364) or (Hanpo2_96740 and Hanpo2_83364) | -
(S)-lactate:ferricytochrome-c 2-oxidoreductase | (S)-lactate [cytoplasm] + 2 ferricytochrome c [mitochondrion] → 2 ferrocytochrome c [mitochondrion] + pyruvate [cytoplasm] | several | 1.1.2.3 | (Hanpo2_83364 and Hanpo2_17558) or Hanpo2_41554 or (Hanpo2_83364 and Hanpo2_17558) or Hanpo2_98927 | -

Subsystem: Sulfur metabolism